UMP biosynthesis via de novo pathway in Desulfoluna butyratoxydans

Class: Pyrimidine metabolism. Proteins placed by automatic annotation (unreviewed entries).

Sub-pathway: (S)-dihydroorotate from bicarbonate
Step 1 of 3: carbamoyl-phosphate synthase (glutamine-hydrolyzing) (EC 6.3.5.5); glutaminase (EC 3.5.1.2). Genes: carA (MSL71_14510, A0A4U8YK18)
  hydrogencarbonate + L-glutamine + 2 ATP + H2O = carbamoyl phosphate + L-glutamate + 2 ADP + phosphate + 2 H(+) [RHEA:18633]
  L-glutamine + H2O = L-glutamate + NH4(+) [RHEA:15889]
Step 1 of 3: carbamoyl-phosphate synthase (glutamine-hydrolyzing) (EC 6.3.5.5); carbamoyl-phosphate synthase (ammonia) (EC 6.3.4.16). Genes: carB (MSL71_14520, A0A4U8YJJ1)
  hydrogencarbonate + L-glutamine + 2 ATP + H2O = carbamoyl phosphate + L-glutamate + 2 ADP + phosphate + 2 H(+) [RHEA:18633]
  hydrogencarbonate + NH4(+) + 2 ATP = carbamoyl phosphate + 2 ADP + phosphate + 2 H(+) [RHEA:18029]
Step 2 of 3: aspartate carbamoyltransferase (EC 2.1.3.2). Genes: pyrB (MSL71_49750, A0A4U8YTH4)
  carbamoyl phosphate + L-aspartate = N-carbamoyl-L-aspartate + phosphate + H(+) [RHEA:20013]
Step 3 of 3: dihydroorotase (EC 3.5.2.3). Genes: pyrC (MSL71_49760, A0A4U8YTK2)
  (S)-dihydroorotate + H2O = N-carbamoyl-L-aspartate + H(+) [RHEA:24296]

Sub-pathway: UMP from orotate
Step 1 of 2: orotate phosphoribosyltransferase (EC 2.4.2.10). Genes: pyrE (MSL71_12260, A0A4U8YJ12)
  orotidine 5'-phosphate + diphosphate = orotate + 5-phospho-alpha-D-ribose 1-diphosphate [RHEA:10380]
Step 2 of 2: orotidine-5'-phosphate decarboxylase (EC 4.1.1.23). Genes: pyrF (MSL71_7070, A0A4U8YIB2)
  orotidine 5'-phosphate + H(+) = UMP + CO2 [RHEA:11596]

Not placed at a step:
Member. Genes: pyrD (MSL71_31860, A0A4V6YUE4)
  (S)-dihydroorotate + A = orotate + AH2 [RHEA:18073]
Other members. Genes: pyrK (MSL71_2020, A0A4U8YGK6), MSL71_25990 (A0A4U8YSW4)
